Organism: Mycolicibacterium anyangense. Proteins placed by automatic annotation (unreviewed entries).

Member: glycerol-3-phosphate dehydrogenase [NAD(P)(+)] (EC 1.1.1.94); glycerol-3-phosphate dehydrogenase (NAD(+)) (EC 1.1.1.8). Genes: gpsA (MANY_04010, A0A6N4W4R9), gpsA2 (MANY_48250, A0A6N4WG16)
  sn-glycerol 3-phosphate + NAD(+) = dihydroxyacetone phosphate + NADH + H(+) [RHEA:11092]
  sn-glycerol 3-phosphate + NADP(+) = dihydroxyacetone phosphate + NADPH + H(+) [RHEA:11096]

Pathway: glycerophospholipid metabolism (membrane lipid metabolism) in Mycolicibacterium anyangense.
